Regulon: L484_016125 targets
Species: Morus notabilis
Database: PlantRegMap
Method: promoter motif matches that lie in conserved elements or pass the FunTFBS conservation filter

Targets with a functional binding site (FunTFBS) (11):
L484_003895 L484_003986 L484_004012 L484_006790 L484_010903 L484_017174 L484_019970 L484_020455 L484_021404 L484_023758 L484_027850

Targets with a motif in a conserved element (45):
hypothetical, L484_000799, L484_001136, L484_001655, L484_002654, L484_003175, L484_003693, L484_003893, L484_004003, L484_006042, L484_007417, L484_008104, L484_008352, L484_008996, L484_009056, L484_009273, L484_009288, L484_009879, L484_010495, L484_011070, L484_012010, L484_012741, L484_013651, L484_014099, L484_015710,
L484_016511, L484_016656, L484_016795, L484_017725, L484_019114, L484_019161, L484_019712, L484_021308, L484_022454, L484_022455, L484_023118, L484_023289, L484_023454, L484_024496, L484_024889, L484_025002, L484_025333, L484_026249, L484_026442, L484_026816
